Folate transport and metabolism - Vibrio sp. EJY3
KEGG pathway vej04981
Organism: Vibrio sp. EJY3 (Prokaryotes > Bacteria > other Gammaproteobacteria > Vibrio)
Genes are placed on KEGG's reference pathway by orthology. The organism may not use every step.
Class: Organismal Systems > Digestive system

## Genes
VEJY3_13345: 5-formyltetrahydrofolate cyclo-ligase [K01934; EC 6.3.3.2]
VEJY3_01630: hypothetical protein [K00287; EC 1.5.1.3]
glyA (VEJY3_03285): serine hydroxymethyltransferase [K00600; EC 2.1.2.1]
VEJY3_20206: serine hydroxymethyltransferase [K00600; EC 2.1.2.1]
VEJY3_21541: serine hydroxymethyltransferase [K00600; EC 2.1.2.1]
thyA (VEJY3_02370): thymidylate synthase [K00560; EC 2.1.1.45]
metH (VEJY3_13920): B12-dependent methionine synthase [K00548; EC 2.1.1.13]
